AGORA2 Citrobacter portucalensis P10159: Tryptophan metabolism
Organism: Citrobacter portucalensis P10159
10 reactions and 11 genes.

1. Acetyl Coenzyme A C-Acetyltransferase (ACACT1r), EC 2.3.1.9
   2 Acetyl-CoA <-> Acetoacetyl-CoA + Coenzyme A  (cytosol)
   Genes: (Citrobacter_portucalensis_P10159__.RAST.CDS.4327 or Citrobacter_portucalensis_P10159__.RAST.CDS.2904 or Citrobacter_portucalensis_P10159__.RAST.CDS.387) or (Citrobacter_portucalensis_P10159__.RAST.CDS.3733 or Citrobacter_portucalensis_P10159__.RAST.CDS.4327 or Citrobacter_portucalensis_P10159__.RAST.CDS.2904 or Citrobacter_portucalensis_P10159__.RAST.CDS.837 or Citrobacter_portucalensis_P10159__.RAST.CDS.387)

2. anthranilate synthase (ANS), EC 4.1.3.27
   chorismate + L-glutamine -> anthranilate + L-glutamate + proton + Pyruvate  (cytosol)
   Genes: Citrobacter_portucalensis_P10159__.RAST.CDS.169 and Citrobacter_portucalensis_P10159__.RAST.CDS.170

3. anthranilate phosphoribosyltransferase (ANPRT), EC 2.4.2.18
   anthranilate + 5-Phospho-alpha-D-ribose 1-diphosphate -> Diphosphate + N-(5-Phospho-D-ribosyl)anthranilate  (cytosol)
   Genes: Citrobacter_portucalensis_P10159__.RAST.CDS.169

4. phosphoribosylanthranilate isomerase (PRAI), EC 5.3.1.24
   N-(5-Phospho-D-ribosyl)anthranilate <-> 1-(2-Carboxyphenylamino)-1-deoxy-D-ribulose 5-phosphate  (cytosol)
   Genes: Citrobacter_portucalensis_P10159__.RAST.CDS.168

5. indole-3-glycerol-phosphate synthase (IGPS), EC 4.1.1.48
   1-(2-Carboxyphenylamino)-1-deoxy-D-ribulose 5-phosphate + proton -> C-(3-Indolyl)-glycerol 3-phosphate + Carbon dioxide + Water  (cytosol)
   Genes: Citrobacter_portucalensis_P10159__.RAST.CDS.168

6. tryptophan synthase (indoleglycerol phosphate) (TRPS1), EC 4.2.1.20
   C-(3-Indolyl)-glycerol 3-phosphate + L-serine -> Glyceraldehyde 3-phosphate + Water + L-tryptophan  (cytosol)
   Genes: Citrobacter_portucalensis_P10159__.RAST.CDS.167 and Citrobacter_portucalensis_P10159__.RAST.CDS.166

7. (1S,2R)-1-C-(indol-3-yl)glycerol 3-phosphate (TRPS3r), EC 4.2.1.20
   C-(3-Indolyl)-glycerol 3-phosphate <-> Glyceraldehyde 3-phosphate + Indole  (cytosol)
   Genes: Citrobacter_portucalensis_P10159__.RAST.CDS.166 and Citrobacter_portucalensis_P10159__.RAST.CDS.167

8. tryptophan synthase (indole) (TRPS2), EC 4.2.1.122, 4.2.1.20
   Indole + L-serine -> Water + L-tryptophan  (cytosol)
   Genes: Citrobacter_portucalensis_P10159__.RAST.CDS.167 and Citrobacter_portucalensis_P10159__.RAST.CDS.166

9. Tryptophanase (L-tryptophan) irreversible (TRPAS2i)
   Water + L-tryptophan -> Indole + Ammonium + Pyruvate  (cytosol)
   Genes: Citrobacter_portucalensis_P10159__.RAST.CDS.2150

10. anthranilate synthase 2 (ANS2), EC 4.1.3.27
   chorismate + Ammonium -> anthranilate + Water + proton + Pyruvate  (cytosol)
   Genes: Citrobacter_portucalensis_P10159__.RAST.CDS.169 and Citrobacter_portucalensis_P10159__.RAST.CDS.170